EMBL GEMs Segniliparus rugosus ATCC BAA 974: Methionine Metabolism
Organism: Segniliparus rugosus ATCC BAA 974
19 reactions and 13 genes.
The model file names no subsystems; reactions are grouped by the subsystem or pathway that their identifiers have in BiGG, VMH, KEGG or MetaCyc, so a group may be only a fragment of its pathway.

1. Homoserine O trans acetylase (HSERTA), EC 2.3.1.31
   Acetyl-CoA + L-Homoserine <-> CoA + O Acetyl L homoserine  (cytosol)
   Genes: WP_007470909.1

2. Metb1 (METB1), EC 2.5.1.48
   L-Cysteine + O Acetyl L homoserine -> Acetate + L-Cystathionine + H+  (cytosol)

3. Cystathionine g lyase (CYSTGL), EC 4.4.1.1
   L-Cystathionine + H2O -> 2-Oxobutanoate + L-Cysteine + Ammonium  (cytosol)
   Genes: WP_007470608.1

4. O-succinylhomoserine lyase (L-cysteine) (SHSL1), EC 2.5.1.48
   L-Cysteine + O-Succinyl-L-homoserine -> L-Cystathionine + H+ + Succinate  (cytosol)
   Genes: WP_007470608.1 or (WP_007468969.1 and WP_040584704.1)

5. Cystathionine b-lyase (CYSTL), EC 4.4.1.8
   L-Cystathionine + H2O -> L-Homocysteine + Ammonium + Pyruvate  (cytosol)
   Genes: WP_007470912.1

6. Adenosylhomocysteinase (AHCi), EC 3.3.1.1
   S-Adenosyl-L-homocysteine + H2O <-> Adenosine + L-Homocysteine  (cytosol)
   Genes: WP_007470134.1

7. Cystathionine beta synthase (CYSTS), EC 4.2.1.22
   L-Homocysteine + L-Serine -> L-Cystathionine + H2O  (cytosol)
   Genes: WP_007467478.1

8. Homocysteine S-methyltransferase (HCYSMT), EC 2.1.1.10
   S-Adenosyl-L-methionine + L-Homocysteine -> S-Adenosyl-L-homocysteine + H+ + L-Methionine  (cytosol)
   Genes: WP_021030901.1

9. S-adenosylhomocysteine nucleosidase (AHCYSNS), EC 3.2.2.9
   S-Adenosyl-L-homocysteine + H2O -> Adenine + S-Ribosyl-L-homocysteine  (cytosol)
   Genes: WP_021030783.1

10. Cytosine 5 methyltransferase (CYTOM), EC 2.1.1.37
   S-Adenosyl-L-methionine + Cytosine <-> S-Adenosyl-L-homocysteine + H+ + 5-Methylcytosine  (cytosol)

11. Methionine adenosyltransferase (METAT), EC 2.5.1.6
   ATP + H2O + L-Methionine -> S-Adenosyl-L-methionine + Phosphate + Diphosphate  (cytosol)

12. Methionine g lyase (METGL), EC 4.4.1.11
   H2O + L-Methionine -> 2-Oxobutanoate + Ammonium + Methanethiol  (cytosol)
   Genes: WP_007470608.1

13. Methionine oxidation (spontaneous) (METOX1s)
   Hydrogen peroxide + L-Methionine -> H2O + L-Methionine Sulfoxide  (cytosol)
   Genes: none (spontaneous)

14. L-methionine-S-oxide reductase (METSOXR1), EC 1.8.4.14
   L-Methionine Sulfoxide + Reduced thioredoxin -> H2O + L-Methionine + Oxidized thioredoxin  (cytosol)
   Genes: (WP_007471041.1 and WP_007472189.1) or (WP_007472189.1 and WP_007472436.1)

15. Methionine oxidation 2 (spontaneous) (METOX2s)
   Hydrogen peroxide + L-Methionine -> H2O + L-methionine-R-sulfoxide  (cytosol)
   Genes: none (spontaneous)

16. L-methionine-R-sulfoxide reductase (METSOXR2), EC 1.8.4.14
   L-methionine-R-sulfoxide + Reduced thioredoxin -> H2O + L-Methionine + Oxidized thioredoxin  (cytosol)
   Genes: WP_007468949.1

17. Homoserine O-succinyltransferase (HSST), EC 2.3.1.46
   L-Homoserine + Succinyl-CoA -> CoA + O-Succinyl-L-homoserine  (cytosol)

18. O-succinylhomoserine lyase (H2S) (SHSL2r), EC 2.5.1.48
   Hydrogen sulfide + O-Succinyl-L-homoserine -> H+ + L-Homocysteine + Succinate  (cytosol)
   Genes: WP_007470608.1

19. O succinylhomoserine lyase  elimination   reversible (SHSL4r), EC 4.2.99.9
   H2O + O-Succinyl-L-homoserine -> 2-Oxobutanoate + H+ + Ammonium + Succinate  (cytosol)
   Genes: WP_007470608.1 or (WP_007468969.1 and WP_040584704.1)

Genes: WP_007470134.1, WP_021030783.1, WP_007470608.1, WP_007470912.1, WP_007467478.1, WP_021030901.1, WP_007470909.1, WP_007471041.1, WP_007472189.1, WP_007472436.1, WP_007468949.1, WP_007468969.1, WP_040584704.1